Organism: Halapricum salinum CBA1105, genome GCF_004799665.1 (Euryarchaeota); 6 of 6 orthologous groups of one pathway present.

- GdhA, Glutamate dehydrogenase (COG0334; EC 1.4.1.2;EC 1.4.1.4): DV733_RS10435 (WP_049994750.1, 433 aa), DV733_RS14350 (WP_049992673.1, 418 aa)
  L-glutamate + NAD(+) + H2O = 2-oxoglutarate + NH4(+) + NADH + H(+); L-glutamate + NADP(+) + H2O = 2-oxoglutarate + NH4(+) + NADPH + H(+)
- GlnA, Glutamine synthetase (COG0174; EC 6.3.1.2): DV733_RS05465 (WP_049994174.1, 452 aa)
  L-glutamate + NH4(+) + ATP = L-glutamine + ADP + phosphate + H(+)
- GltB1, Glutamate synthase domain 1 (COG0067; EC 1.4.1.13): DV733_RS03020 (WP_049993718.1, 1526 aa), DV733_RS16420 (WP_049993051.1, 1509 aa)
  2 L-glutamate + NADP(+) = L-glutamine + 2-oxoglutarate + NADPH + H(+)
- GltB2, Glutamate synthase domain 2 (COG0069; EC 1.4.1.13): DV733_RS03020 (WP_049993718.1, 1526 aa), DV733_RS16420 (WP_049993051.1, 1509 aa)
  2 L-glutamate + NADP(+) = L-glutamine + 2-oxoglutarate + NADPH + H(+)
- GltB3, Glutamate synthase domain 3 (COG0070; EC 1.4.1.13): DV733_RS03020 (WP_049993718.1, 1526 aa), DV733_RS16420 (WP_049993051.1, 1509 aa)
  2 L-glutamate + NADP(+) = L-glutamine + 2-oxoglutarate + NADPH + H(+)
- GltD, NADPH-dependent glutamate synthase small chain (COG0493; EC 1.4.1.13): DV733_RS16415 (WP_049993050.1, 492 aa)
  2 L-glutamate + NADP(+) = L-glutamine + 2-oxoglutarate + NADPH + H(+)

Pathway or system: Glutamine biosynthesis.
